2-deoxy-D-ribose 1-phosphate degradation in Cellulomonas denverensis

Class: Carbohydrate degradation. Proteins placed by automatic annotation (unreviewed entries).

Sub-pathway: D-glyceraldehyde 3-phosphate and acetaldehyde from 2-deoxy-alpha-D-ribose 1-phosphate
Step 2 of 2: deoxyribose-phosphate aldolase (EC 4.1.2.4). Genes: deoC (HGA03_00285, A0A7X6QXN4)
  2-deoxy-D-ribose 5-phosphate = D-glyceraldehyde 3-phosphate + acetaldehyde [RHEA:12821]
